A KEGG organism pathway
Organism: Natronomonas moolapensis (Prokaryotes > Archaea > Methanobacteriota > Natronomonas)
Derived from the reference map by orthology, which does not show that the pathway is active here.

[Reaction sequence 1 (genes listed for only part of it)]
(1) Acetyl-CoA => Pyruvate. 2 Reduced ferredoxin + Acetyl-CoA + CO2 + 2 H+ <=> 2 Oxidized ferredoxin + Pyruvate + CoA (R01196, EC 1.2.7.1, 1.2.7.11). Catalysed by pyruvate ferredoxin oxidoreductase alpha subunit: porA (Nmlp_3265); pyruvate ferredoxin oxidoreductase beta subunit: porB (Nmlp_3264); 2-oxoglutarate/2-oxoacid ferredoxin oxidoreductase subunit alpha: korA (Nmlp_3489); 2-oxoglutarate/2-oxoacid ferredoxin oxidoreductase subunit beta: korB2 (Nmlp_3098), korB1 (Nmlp_3490), korB3 (Nmlp_3698).
(2) Pyruvate => Phosphoenolpyruvate. ATP + Pyruvate + H2O <=> AMP + Phosphoenolpyruvate + Orthophosphate (R00199, EC 2.7.9.2). Catalysed by pyruvate, water dikinase: ppsA (Nmlp_3237).
(3) Phosphoenolpyruvate => Oxaloacetate. Orthophosphate + Oxaloacetate <=> H2O + Phosphoenolpyruvate + CO2 (R00345, EC 4.1.1.31). Catalysed by phosphoenolpyruvate carboxylase: ppc (Nmlp_1869).
(4) Oxaloacetate => (S)-Malate. (S)-Malate + NAD+ <=> Oxaloacetate + NADH + H+ (R00342, EC 1.1.1.37). Catalysed by malate dehydrogenase: mdh (Nmlp_3935).
(5) (S)-Malate <=> Fumarate. (S)-Malate <=> Fumarate + H2O (R01082, EC 4.2.1.2). Catalysed by fumarate hydratase, class II: fumC (Nmlp_2013).
(6) Fumarate <=> Succinate. Quinone + Succinate <=> Hydroquinone + Fumarate (R02164, EC 1.3.5.1). Catalysed by succinate dehydrogenase flavoprotein subunit: sdhA1 (Nmlp_1981), sdhA2 (Nmlp_3366); succinate dehydrogenase iron-sulfur subunit: sdhB (Nmlp_1980); succinate dehydrogenase cytochrome b subunit: sdhC (Nmlp_1978); succinate dehydrogenase membrane anchor subunit: sdhD (Nmlp_1979).
(7) Succinate => Succinyl-CoA. ATP + Succinate + CoA <=> ADP + Orthophosphate + Succinyl-CoA (R00405, EC 6.2.1.5). Catalysed by succinyl-CoA synthetase alpha subunit: sucD (Nmlp_3304); succinyl-CoA synthetase beta subunit: sucC (Nmlp_3305).
(8) Succinyl-CoA => 2-Oxoglutarate. 2 Reduced ferredoxin + Succinyl-CoA + CO2 + 2 H+ <=> 2 Oxidized ferredoxin + 2-Oxoglutarate + CoA (R01197, EC 1.2.7.11, 1.2.7.3). Catalysed by 2-oxoglutarate/2-oxoacid ferredoxin oxidoreductase subunit alpha: korA; 2-oxoglutarate/2-oxoacid ferredoxin oxidoreductase subunit beta: korB2, korB1, korB3.
(9) 2-Oxoglutarate => Isocitrate. Isocitrate + NADP+ <=> 2-Oxoglutarate + CO2 + NADPH + H+ (R00267, EC 1.1.1.42). Catalysed by isocitrate dehydrogenase: icd (Nmlp_2982).
(10) Isocitrate => cis-Aconitate. Isocitrate <=> cis-Aconitate + H2O (R01900, EC 4.2.1.3). Catalysed by aconitate hydratase A / 2-methylisocitrate dehydratase: citB (Nmlp_3767).
(11) cis-Aconitate => Citrate. Citrate <=> cis-Aconitate + H2O (R01325, EC 4.2.1.3). Catalysed by aconitate hydratase A / 2-methylisocitrate dehydratase: citB.
(12) Citrate => (3S)-Citryl-CoA. Reaction R01322. No gene is listed for this step.
(13) (3S)-Citryl-CoA => Oxaloacetate + Acetyl-CoA. Reaction R00354. No gene is listed for this step.

[Further reactions]
  (S)-Methylmalonyl-CoA => (R)-Methylmalonyl-CoA. (R)-Methylmalonyl-CoA <=> (S)-Methylmalonyl-CoA (R02765, EC 5.1.99.1). Catalysed by methylmalonyl-CoA/ethylmalonyl-CoA epimerase: mce (Nmlp_2070).
  (R)-Methylmalonyl-CoA <=> Succinyl-CoA (R00833, EC 5.4.99.2). Catalysed by methylmalonyl-CoA mutase, N-terminal domain: mmcA2 (Nmlp_2071), mmcA1 (Nmlp_3131); methylmalonyl-CoA mutase, C-terminal domain: mmcB (Nmlp_2010).
  Acetoacetyl-CoA => Acetyl-CoA. 2 Acetyl-CoA <=> CoA + Acetoacetyl-CoA (R00238, EC 2.3.1.9). Catalysed by acetyl-CoA C-acetyltransferase: acaB1 (Nmlp_2716), acaB3 (Nmlp_3125), acaB2 (Nmlp_3314).
  10-Formyltetrahydrofolate => 5,10-Methenyltetrahydrofolate. 5,10-Methenyltetrahydrofolate + H2O <=> 10-Formyltetrahydrofolate + H+ (R01655, EC 3.5.4.9). Catalysed by methylenetetrahydrofolate dehydrogenase (NADP+) / methenyltetrahydrofolate cyclohydrolase: folD (Nmlp_3082).
  5,10-Methenyltetrahydrofolate => 5,10-Methylenetetrahydrofolate. 5,10-Methylenetetrahydrofolate + NADP+ <=> 5,10-Methenyltetrahydrofolate + NADPH (R01220, EC 1.5.1.5). Catalysed by methylenetetrahydrofolate dehydrogenase (NADP+) / methenyltetrahydrofolate cyclohydrolase: folD.
  Acetate => Acetyl-CoA. ATP + Acetate + CoA <=> AMP + Diphosphate + Acetyl-CoA (R00235, EC 6.2.1.1). Catalysed by acetyl-CoA synthetase: acs1 (Nmlp_3127), acs4 (Nmlp_3685), acs3 (Nmlp_3687).

Name of this pathway: Carbon fixation pathways in prokaryotes - Natronomonas moolapensis
KEGG pathway nmo00720
Class: Metabolism > Energy metabolism
